Organism: Chlamydomonas incerta. Proteins placed by automatic annotation (unreviewed entries).

Sub-pathway: 4-aminobenzoate from chorismate
Step 1 of 2: aminodeoxychorismate synthase (EC 2.6.1.85). Genes: HXX76_002676 (A0A835TEI1)
  chorismate + L-glutamine = 4-amino-4-deoxychorismate + L-glutamate [RHEA:11672]

Sub-pathway: 7,8-dihydrofolate from 2-amino-4-hydroxy-6-hydroxymethyl-7,8-dihydropteridine diphosphate and 4-aminobenzoate
Step 1 of 2: dihydropteroate synthase (EC 2.5.1.15); 2-amino-4-hydroxy-6-hydroxymethyldihydropteridine diphosphokinase (EC 2.7.6.3). Genes: HXX76_000760 (A0A836B2Y1)
  (7,8-dihydropterin-6-yl)methyl diphosphate + 4-aminobenzoate = 7,8-dihydropteroate + diphosphate [RHEA:19949]
  6-hydroxymethyl-7,8-dihydropterin + ATP = (7,8-dihydropterin-6-yl)methyl diphosphate + AMP + H(+) [RHEA:11412]

Sub-pathway: 5,6,7,8-tetrahydrofolate from 7,8-dihydrofolate
Step 1 of 1: dihydrofolate reductase (EC 1.5.1.3); thymidylate synthase (EC 2.1.1.45). Genes: HXX76_005577 (A0A835T2W6)
  (6S)-5,6,7,8-tetrahydrofolate + NADP(+) = 7,8-dihydrofolate + NADPH + H(+) [RHEA:15009]
  dUMP + (6R)-5,10-methylene-5,6,7,8-tetrahydrofolate = 7,8-dihydrofolate + dTMP [RHEA:12104]

Pathway: tetrahydrofolate biosynthesis (cofactor biosynthesis) in Chlamydomonas incerta.
